Organism: Solanum tuberosum
Source: MapMan bin assignment (Mercator4 v7, UniTato)

Genes assigned to this bin (1):
- Soltu.DM.07G015100

MapMan bin: 26 > 5 > 3 > 1
Identifier: 26.5.3.1
Parent bin: External stimuli response > temperature > cold response
